CTP biosynthesis via de novo pathway in Ferroplasma acidiphilum

Class: Pyrimidine metabolism. Proteins placed by automatic annotation (unreviewed entries).

Sub-pathway: UDP from UMP (UMPK route)
Step 1 of 1: UMP kinase (EC 2.7.4.22). Genes: FAD_1802 (A0A1V0N6A1)
  UMP + ATP = UDP + ADP [RHEA:24400]

Sub-pathway: CTP from UDP
Step 2 of 2: CTP synthase (glutamine hydrolyzing) (EC 6.3.4.2). Genes: pyrG (FAD_1721, A0A1V0N622)
  UTP + L-glutamine + ATP + H2O = CTP + L-glutamate + ADP + phosphate + 2 H(+) [RHEA:26426]
  L-glutamine + H2O = L-glutamate + NH4(+) [RHEA:15889]
  UTP + NH4(+) + ATP = CTP + ADP + phosphate + 2 H(+) [RHEA:16597]
